IMP biosynthesis via salvage pathway in Mycoplasmopsis columboralis

Class: Purine metabolism. Proteins placed by automatic annotation (unreviewed entries).

Sub-pathway: IMP from hypoxanthine
Step 1 of 1: hypoxanthine phosphoribosyltransferase (EC 2.4.2.8). Genes: hpt (NCTC10179_00281, A0A449B6D3)
  IMP + diphosphate = hypoxanthine + 5-phospho-alpha-D-ribose 1-diphosphate [RHEA:17973]
  GMP + diphosphate = guanine + 5-phospho-alpha-D-ribose 1-diphosphate [RHEA:25424]
